Pathway: Quorum sensing - Acinetobacter wuhouensis
KEGG pathway awu02024
Organism: Acinetobacter wuhouensis (Prokaryotes > Bacteria > other Gammaproteobacteria > Acinetobacter)
Projected from a reference pathway through KEGG orthologs, so not all of it need apply to this organism.
Class: Cellular Processes > Cellular community - prokaryotes

Interactions and regulation (reference wiring, genes placed by orthology):
  BEN71_05100 [qseC] activates BEN71_05095 [qseB] and BEN71_09825 [kdpE] by phosphorylation.
  BEN71_08365 [crp]/BEN71_08720 [crp] induces expression of BEN71_18020 [zur].

Genes:
  BEN71_11620: RNA chaperone Hfq [K03666]
  BEN71_01725: anthranilate synthase component I [K01657; EC 4.1.3.27]
  BEN71_07735: aminodeoxychorismate/anthranilate synthase component II [K01658; EC 4.1.3.27]
  BEN71_09275: 3-deoxy-7-phosphoheptulonate synthase [K01626; EC 2.5.1.54]
  BEN71_10030: 3-deoxy-7-phosphoheptulonate synthase [K01626; EC 2.5.1.54]
  BEN71_05100: sensor histidine kinase [K07645; EC 2.7.13.3]
  BEN71_05095: DNA-binding response regulator [K07666]
  BEN71_09825: DNA-binding response regulator [K07667]
  BEN71_05665: type I secretion C-terminal target domain-containing protein [K20276]
  BEN71_13840: type I secretion C-terminal target domain-containing protein [K20276]
  BEN71_12795: AMP-binding acetyl-CoA synthetase [K01897; EC 6.2.1.3]
  BEN71_17670: long-chain-fatty-acid--CoA ligase [K01897; EC 6.2.1.3]
  BEN71_08365: cAMP-activated global transcriptional regulator CRP [K10914]
  BEN71_08720: Crp/Fnr family transcriptional regulator [K10914]
  BEN71_18020: Fur family transcriptional regulator [K09823]
  ribA (BEN71_16800): GTP cyclohydrolase II [K01497; EC 3.5.4.25]
  ribD (BEN71_17600): bifunctional diaminohydroxyphosphoribosylaminopyrimidine deaminase/5-amino-6-(5-phosphoribosylamino)uracil reductase RibD [K11752; EC 3.5.4.26, 1.1.1.193]
  BEN71_16860: DMT family transporter [K09936]
  BEN71_06790: efflux transporter outer membrane subunit [K18139]
  adeK (BEN71_14070): multidrug efflux RND transporter AdeIJK outer membrane channel subunit AdeK [K18139]
  BEN71_16175: efflux transporter outer membrane subunit [K18139]
  BEN71_15070: heme-binding protein [K02035]
  BEN71_15060: ABC transporter permease [K02033]
  BEN71_15055: ABC transporter permease [K02034]
  BEN71_15050: ABC transporter ATP-binding protein [K02031]
  yidC (BEN71_19080): membrane protein insertase YidC [K03217]
  secE (BEN71_01760): preprotein translocase subunit SecE [K03073]
  secG (BEN71_02150): preprotein translocase subunit SecG [K03075]
  secY (BEN71_16545): preprotein translocase subunit SecY [K03076]
  yajC (BEN71_03675): preprotein translocase subunit YajC [K03210]
  secA (BEN71_04300): preprotein translocase subunit SecA [K03070; EC 7.4.2.8]
  ftsY (BEN71_11675): signal recognition particle-docking protein FtsY [K03110]
  secB (BEN71_16245): protein-export chaperone SecB [K03071]
  BEN71_15590: signal recognition particle protein [K03106; EC 3.6.5.4]
  BEN71_01855: phospholipase C, phosphocholine-specific [K01114; EC 3.1.4.3]
  BEN71_18540: phospholipase C, phosphocholine-specific [K01114; EC 3.1.4.3]
